Protein glycosylation in Bucorvus abyssinicus

Class: Protein modification. Proteins placed by automatic annotation (unreviewed entries).

Member: alpha-1,3-mannosyl-glycoprotein 2-beta-N-acetylglucosaminyltransferase (EC 2.4.1.101). Genes: Mgat1 (BUCABY_R15193, A0A7K4YZ61)
  N(4)-(alpha-D-Man-(1->3)-[alpha-D-Man-(1->3)-[alpha-D-Man-(1->6)]-alpha-D-Man-(1->6)]-beta-D-Man-(1->4)-beta-D-GlcNAc-(1->4)-beta-D-GlcNAc)-L-asparaginyl-[protein] (N-glucan mannose isomer 5A1,2) + UDP-N-acetyl-alpha-D-glucosamine = N(4)-{beta-D-GlcNAc-(1->2)-alpha-D-Man-(1->3)-[alpha-D-Man-(1->3)-[alpha-D-Man-(1->6)]-alpha-D-Man-(1->6)]-beta-D-Man-(1->4)-beta-D-GlcNAc-(1->4)-beta-D-GlcNAc}-L-asparaginyl-[protein] + UDP + H(+) [RHEA:11456]
Member: D-ribitol-5-phosphate cytidylyltransferase (EC 2.7.7.40). Genes: Ispd (BUCABY_R09848, A0A7K4Z7D5)
  D-ribitol 5-phosphate + CTP + H(+) = CDP-L-ribitol + diphosphate [RHEA:12456]
  D-ribose 5-phosphate + CTP + H(+) = CDP-D-ribose + diphosphate [RHEA:53872]
  D-ribulose 5-phosphate + CTP + H(+) = CDP-D-ribulose + diphosphate [RHEA:53612]
Member: alpha-1,6-mannosyl-glycoprotein 2-beta-N-acetylglucosaminyltransferase (EC 2.4.1.143). Genes: Mgat2 (BUCABY_R15014, A0A7K4YBY6)
  an N(4)-{beta-D-GlcNAc-(1->2)-alpha-D-Man-(1->3)-[alpha-D-Man-(1->6)]-beta-D-Man-(1->4)-beta-D-GlcNAc-(1->4)-beta-D-GlcNAc}-L-asparaginyl-[protein] + UDP-N-acetyl-alpha-D-glucosamine = N(4)-{beta-D-GlcNAc-(1->2)-alpha-D-Man-(1->3)-[beta-D-GlcNAc-(1->2)-alpha-D-Man-(1->6)]-beta-D-Man-(1->4)-beta-D-GlcNAc-(1->4)-beta-D-GlcNAc}-L-asparaginyl-[protein] + UDP + H(+) [RHEA:12941]
Member: glycoprotein 6-alpha-L-fucosyltransferase (EC 2.4.1.68). Genes: Fut8 (BUCABY_R11014, A0A7K4YE00)
  N(4)-{beta-D-GlcNAc-(1->2)-alpha-D-Man-(1->3)-[beta-D-GlcNAc-(1->2)-alpha-D-Man-(1->6)]-beta-D-Man-(1->4)-beta-D-GlcNAc-(1->4)-beta-D-GlcNAc}-L-asparaginyl-[protein] + GDP-beta-L-fucose = an N(4)-{beta-D-GlcNAc-(1->2)-alpha-D-Man-(1->3)-[beta-D-GlcNAc-(1->2)-alpha-D-Man-(1->6)]-beta-D-Man-(1->4)-beta-D-GlcNAc-(1->4)-[alpha-L-Fuc-(1->6)]-beta-D-GlcNAc}-L-asparaginyl-[protein] + GDP + H(+) [RHEA:12985]
Member: UDP-N-acetylglucosamine--dolichyl-phosphate N-acetylglucosaminephosphotransferase (EC 2.7.8.15). Genes: Dpagt1 (BUCABY_R11060, A0A7K4Z7V8)
  a di-trans,poly-cis-dolichyl phosphate + UDP-N-acetyl-alpha-D-glucosamine = an N-acetyl-alpha-D-glucosaminyl-diphospho-di-trans,poly-cis-dolichol + UMP [RHEA:13289]
Member: dolichyldiphosphatase (EC 3.6.1.43). Genes: Dolpp1 (BUCABY_R04665, A0A7K4Y8B7)
  a di-trans,poly-cis-dolichyl diphosphate + H2O = a di-trans,poly-cis-dolichyl phosphate + phosphate + H(+) [RHEA:14385]
Member: N-acetylgalactosaminide beta-1,3-galactosyltransferase (EC 2.4.1.122). Genes: C1galt1 (BUCABY_R07473, A0A7K4YQX6)
  an N-acetyl-alpha-D-galactosaminyl derivative + UDP-alpha-D-galactose = a beta-D-galactosyl-(1->3)-N-acetyl-alpha-D-galactosaminyl derivative + UDP + H(+) [RHEA:15621]
Member: alpha-1,6-mannosyl-glycoprotein 6-beta-N-acetylglucosaminyltransferase (EC 2.4.1.155). Genes: Mgat5b (BUCABY_R02278, A0A7K4Y5L9), Mgat5 (BUCABY_R03959, A0A7K4YF61)
  N(4)-{beta-D-GlcNAc-(1->2)-[beta-D-GlcNAc-(1->4)]-alpha-D-Man-(1->3)-[beta-D-GlcNAc-(1->2)-alpha-D-Man-(1->6)]-beta-D-Man-(1->4)-beta-D-GlcNAc-(1->4)-beta-D-GlcNAc}-L-asparaginyl-[protein] + UDP-N-acetyl-alpha-D-glucosamine = N(4)-{beta-D-GlcNAc-(1->2)-[beta-D-GlcNAc-(1->4)]-alpha-D-Man-(1->3)-[beta-D-GlcNAc-(1->2)-[beta-D-GlcNAc-(1->6)]-alpha-D-Man-(1->6)]-beta-D-Man-(1->4)-beta-D-GlcNAc-(1->4)-beta-D-GlcNAc}-L-asparaginyl-[protein] + UDP + H(+) [RHEA:16921]
Member: dolichyl-phosphate-mannose--protein mannosyltransferase (EC 2.4.1.109). Genes: Pomt1 (BUCABY_R04775, A0A7K4YWQ4)
  a di-trans,poly-cis-dolichyl beta-D-mannosyl phosphate + L-seryl-[protein] = 3-O-(alpha-D-mannosyl)-L-seryl-[protein] + a di-trans,poly-cis-dolichyl phosphate + H(+) [RHEA:17377]
  a di-trans,poly-cis-dolichyl beta-D-mannosyl phosphate + L-threonyl-[protein] = 3-O-(alpha-D-mannosyl)-L-threonyl-[protein] + a di-trans,poly-cis-dolichyl phosphate + H(+) [RHEA:53396]
Member: N-acetyllactosamine synthase (EC 2.4.1.90). Genes: B4galt4 (BUCABY_R06548, A0A7K4Y529), B4galt2 (BUCABY_R03438, A0A7K4Y7Z2), B4galt1 (BUCABY_R11518, A0A7K4YEK0)
  N-acetyl-D-glucosamine + UDP-alpha-D-galactose = beta-D-galactosyl-(1->4)-N-acetyl-D-glucosamine + UDP + H(+) [RHEA:17745]
Member: N-acetyllactosamine synthase (EC 2.4.1.90); neolactotriaosylceramide beta-1,4-galactosyltransferase (EC 2.4.1.275); beta-N-acetylglucosaminylglycopeptide beta-1,4-galactosyltransferase (EC 2.4.1.38). Genes: B4galt3_1 (BUCABY_R10170, A0A7K4YD90)
  N-acetyl-D-glucosamine + UDP-alpha-D-galactose = beta-D-galactosyl-(1->4)-N-acetyl-D-glucosamine + UDP + H(+) [RHEA:17745]
  a beta-D-GlcNAc-(1->3)-beta-D-Gal-(1->4)-beta-D-Glc-(1<->1)-Cer(d18:1(4E)) + UDP-alpha-D-galactose = a neolactoside nLc4Cer(d18:1(4E)) + UDP + H(+) [RHEA:31499]
  an N-acetyl-beta-D-glucosaminyl derivative + UDP-alpha-D-galactose = a beta-D-galactosyl-(1->4)-N-acetyl-beta-D-glucosaminyl derivative + UDP + H(+) [RHEA:22932]
  a neolactoside IV(3)-beta-GlcNAc-nLc4Cer + UDP-alpha-D-galactose = a neolactoside nLc6Cer + UDP + H(+) [RHEA:62548]
  a beta-D-glucosylceramide + UDP-alpha-D-galactose = a beta-D-galactosyl-(1->4)-beta-D-glucosyl-(1<->1)-ceramide + UDP + H(+) [RHEA:62552]
Member: dolichyl-diphosphooligosaccharide--protein glycotransferase (EC 2.4.99.18). Genes: Stt3b (BUCABY_R14853, A0A7K4Y8S4), Stt3a (BUCABY_R12990, A0A7K4YTN2)
  a di-trans,poly-cis-dolichyl diphosphooligosaccharide + L-asparaginyl-[protein] = N(4)-(oligosaccharide-(1->4)-N-acetyl-beta-D-glucosaminyl-(1->4)-N-acetyl-beta-D-glucosaminyl)-L-asparaginyl-[protein] + a di-trans,poly-cis-dolichyl diphosphate + H(+) [RHEA:22980]
Member: galactosylgalactosylxylosylprotein 3-beta-glucuronosyltransferase (EC 2.4.1.135). Genes: B3gat1_0 (BUCABY_R13994, A0A7K4Y4V5), B3gat1_1 (BUCABY_R11148, A0A7K4YDB8), B3gat2 (BUCABY_R11849, A0A7K4Z7P3)
  3-O-(beta-D-galactosyl-(1->3)-beta-D-galactosyl-(1->4)-beta-D-xylosyl)-L-seryl-[protein] + UDP-alpha-D-glucuronate = 3-O-(beta-D-GlcA-(1->3)-beta-D-Gal-(1->3)-beta-D-Gal-(1->4)-beta-D-Xyl)-L-seryl-[protein] + UDP + H(+) [RHEA:24168]
Member: GDP-Man:Man2GlcNAc2-PP-dolichol alpha-1,6-mannosyltransferase (EC 2.4.1.257); GDP-Man:Man1GlcNAc2-PP-dolichol alpha-1,3-mannosyltransferase (EC 2.4.1.132). Genes: Alg2 (BUCABY_R13456, A0A7K4YU08)
  an alpha-D-Man-(1->3)-beta-D-Man-(1->4)-beta-D-GlcNAc-(1->4)-alpha-D-GlcNAc-diphospho-di-trans,poly-cis-dolichol + GDP-alpha-D-mannose = an alpha-D-Man-(1->3)-[alpha-D-Man-(1->6)]-beta-D-Man-(1->4)-beta-D-GlcNAc-(1->4)-alpha-D-GlcNAc-diphospho-di-trans,poly-cis-dolichol + GDP + H(+) [RHEA:29519]
  a beta-D-Man-(1->4)-beta-D-GlcNAc-(1->4)-alpha-D-GlcNAc-diphospho-di-trans,poly-cis-dolichol + GDP-alpha-D-mannose = an alpha-D-Man-(1->3)-beta-D-Man-(1->4)-beta-D-GlcNAc-(1->4)-alpha-D-GlcNAc-diphospho-di-trans,poly-cis-dolichol + GDP + H(+) [RHEA:29515]
  an alpha-D-Man-(1->6)-beta-D-Man-(1->4)-beta-D-GlcNAc-(1->4)-alpha-D-GlcNAc-diphospho-di-trans,poly-cis-dolichol + GDP-alpha-D-mannose = an alpha-D-Man-(1->3)-[alpha-D-Man-(1->6)]-beta-D-Man-(1->4)-beta-D-GlcNAc-(1->4)-alpha-D-GlcNAc-diphospho-di-trans,poly-cis-dolichol + GDP + H(+) [RHEA:79027]
  a beta-D-Man-(1->4)-beta-D-GlcNAc-(1->4)-alpha-D-GlcNAc-diphospho-di-trans,poly-cis-dolichol + GDP-alpha-D-mannose = an alpha-D-Man-(1->6)-beta-D-Man-(1->4)-beta-D-GlcNAc-(1->4)-alpha-D-GlcNAc-diphospho-di-trans,poly-cis-dolichol + GDP + H(+) [RHEA:79023]
Member: GDP-Man:Man3GlcNAc2-PP-dolichol alpha-1,2-mannosyltransferase (EC 2.4.1.131). Genes: Alg11 (BUCABY_R11405, A0A7K4Y7R1)
  an alpha-D-Man-(1->3)-[alpha-D-Man-(1->6)]-beta-D-Man-(1->4)-beta-D-GlcNAc-(1->4)-alpha-D-GlcNAc-diphospho-di-trans,poly-cis-dolichol + 2 GDP-alpha-D-mannose = an alpha-D-Man-(1->2)-alpha-D-Man-(1->2)-alpha-D-Man-(1->3)-[alpha-D-Man-(1->6)]-beta-D-Man-(1->4)-beta-D-GlcNAc-(1->4)-alpha-D-GlcNAc-diphospho-di-trans,poly-cis-dolichol + 2 GDP + 2 H(+) [RHEA:29523]
Member: dolichyl-P-Man:Man5GlcNAc2-PP-dolichol alpha-1,3-mannosyltransferase (EC 2.4.1.258). Genes: Alg3 (BUCABY_R10453, A0A7K4YY21)
  an alpha-D-Man-(1->2)-alpha-D-Man-(1->2)-alpha-D-Man-(1->3)-[alpha-D-Man-(1->6)]-beta-D-Man-(1->4)-beta-D-GlcNAc-(1->4)-alpha-D-GlcNAc-diphospho-di-trans,poly-cis-dolichol + a di-trans,poly-cis-dolichyl beta-D-mannosyl phosphate = an alpha-D-Man-(1->2)-alpha-D-Man-(1->2)-alpha-D-Man-(1->3)-[alpha-D-Man-(1->3)-alpha-D-Man-(1->6)]-beta-D-Man-(1->4)-beta-D-GlcNAc-(1->4)-alpha-D-GlcNAc-diphospho-di-trans,poly-cis-dolichol + a di-trans,poly-cis-dolichyl phosphate + H(+) [RHEA:29527]
Member: dolichyl-P-Man:Man7GlcNAc2-PP-dolichol alpha-1,6-mannosyltransferase (EC 2.4.1.260). Genes: Alg12 (BUCABY_R04440, A0A7K4YYE8)
  an alpha-D-Man-(1->2)-alpha-D-Man-(1->2)-alpha-D-Man-(1->3)-[alpha-D-Man-(1->2)-alpha-D-Man-(1->3)-alpha-D-Man-(1->6)]-beta-D-Man-(1->4)-beta-D-GlcNAc-(1->4)-alpha-D-GlcNAc-diphospho-di-trans,poly-cis-dolichol + a di-trans,poly-cis-dolichyl beta-D-mannosyl phosphate = an alpha-D-Man-(1->2)-alpha-D-Man-(1->2)-alpha-D-Man-(1->3)-[alpha-D-Man-(1->2)-alpha-D-Man-(1->3)-[alpha-D-Man-(1->6)]-alpha-D-Man-(1->6)]-beta-D-Man-(1->4)-beta-D-GlcNAc-(1->4)-alpha-D-GlcNAc-diphospho-di-trans,poly-cis-dolichol + a di-trans,poly-cis-dolichyl phosphate + H(+) [RHEA:29535]
Member: dolichyl-P-Glc:Man9GlcNAc2-PP-dolichol alpha-1,3-glucosyltransferase (EC 2.4.1.267). Genes: Alg6 (BUCABY_R06744, A0A7K4YZS6)
  an alpha-D-Man-(1->2)-alpha-D-Man-(1->2)-alpha-D-Man-(1->3)-[alpha-D-Man-(1->2)-alpha-D-Man-(1->3)-[alpha-D-Man-(1->2)-alpha-D-Man-(1->6)]-alpha-D-Man-(1->6)]-beta-D-Man-(1->4)-beta-D-GlcNAc-(1->4)-alpha-D-GlcNAc-diphospho-di-trans,poly-cis-dolichol + a di-trans,poly-cis-dolichyl beta-D-glucosyl phosphate = an alpha-D-Glc-(1->3)-alpha-D-Man-(1->2)-alpha-D-Man-(1->2)-alpha-D-Man-(1->3)-[alpha-D-Man-(1->2)-alpha-D-Man-(1->3)-[alpha-D-Man-(1->2)-alpha-D-Man-(1->6)]-alpha-D-Man-(1->6)]-beta-D-Man-(1->4)-beta-D-GlcNAc-(1->4)-alpha-D-GlcNAc-diphospho-di-trans,poly-cis-dolichol + a di-trans,poly-cis-dolichyl phosphate + H(+) [RHEA:30635]
Member: glucosylceramide beta-1,4-galactosyltransferase (EC 2.4.1.274). Genes: B4galt6 (BUCABY_R01026, A0A7K4YR51), B4galt5 (BUCABY_R08769, A0A7K4YR75)
  a beta-D-glucosyl-(1<->1')-N-acylsphing-4-enine + UDP-alpha-D-galactose = a beta-D-Gal-(1->4)-beta-D-Glc-(1<->1)-Cer(d18:1(4E)) + UDP + H(+) [RHEA:31495]
Member: protein O-mannose beta-1,4-N-acetylglucosaminyltransferase (EC 2.4.1.312). Genes: Pomgnt2 (BUCABY_R11937, A0A7K4YYV3)
  3-O-(alpha-D-mannosyl)-L-threonyl-[protein] + UDP-N-acetyl-alpha-D-glucosamine = 3-O-(N-acetyl-beta-D-glucosaminyl-(1->4)-alpha-D-mannosyl)-L-threonyl-[protein] + UDP + H(+) [RHEA:37663]
Member: polypeptide N-acetylgalactosaminyltransferase (EC 2.4.1.41). Genes: Galnt14 (BUCABY_R03484, A0A7K4Y5K7), Galnt2 (BUCABY_R02340, A0A7K4Y8Y4), Galnt3 (BUCABY_R06613, A0A7K4YPE0), Galnt6 (BUCABY_R14793, A0A7K4YQ90), Galnt7 (BUCABY_R02702, A0A7K4YWZ6), Galntl6 (BUCABY_R02700, A0A7K4YX05), Galnt11 (BUCABY_R07243, A0A7K4Z9L5)
  L-threonyl-[protein] + UDP-N-acetyl-alpha-D-galactosamine = a 3-O-[N-acetyl-alpha-D-galactosaminyl]-L-threonyl-[protein] + UDP + H(+) [RHEA:52424]
  L-seryl-[protein] + UDP-N-acetyl-alpha-D-galactosamine = a 3-O-[N-acetyl-alpha-D-galactosaminyl]-L-seryl-[protein] + UDP + H(+) [RHEA:23956]
Member. Genes: Pomgnt1 (BUCABY_R12222, A0A7K4YUV2)
  3-O-(alpha-D-mannosyl)-L-threonyl-[protein] + UDP-N-acetyl-alpha-D-glucosamine = 3-O-(N-acetyl-beta-D-glucosaminyl-(1->2)-alpha-D-mannosyl)-L-threonyl-[protein] + UDP + H(+) [RHEA:54128]
Member. Genes: Fut7 (BUCABY_R13190, A0A7K4YJQ3)
  an N-acetyl-alpha-neuraminyl-(2->3)-beta-D-galactosyl-(1->4)-N-acetyl-beta-D-glucosaminyl derivative + GDP-beta-L-fucose = an alpha-Neu5Ac-(2->3)-beta-D-Gal-(1->4)-[alpha-L-Fuc-(1->3)]-beta-D-GlcNAc derivative + GDP + H(+) [RHEA:56076]
Member: 4-galactosyl-N-acetylglucosaminide 3-alpha-L-fucosyltransferase (EC 2.4.1.152); 3-galactosyl-N-acetylglucosaminide 4-alpha-L-fucosyltransferase (EC 2.4.1.65). Genes: Fut3 (BUCABY_R03990, A0A7K4Z387)
  an N-acetyl-alpha-neuraminyl-(2->3)-beta-D-galactosyl-(1->4)-N-acetyl-beta-D-glucosaminyl derivative + GDP-beta-L-fucose = an alpha-Neu5Ac-(2->3)-beta-D-Gal-(1->4)-[alpha-L-Fuc-(1->3)]-beta-D-GlcNAc derivative + GDP + H(+) [RHEA:56076]
  a beta-D-galactosyl-(1->4)-N-acetyl-beta-D-glucosaminyl derivative + GDP-beta-L-fucose = a beta-D-galactosyl-(1->4)-[alpha-L-fucosyl-(1->3)]-N-acetyl-beta-D-glucosaminyl derivative + GDP + H(+) [RHEA:14257]
  an alpha-Neu5Ac-(2->3)-beta-D-Gal-(1->4)-beta-D-GlcNAc-(1->3)-beta-D-Gal-(1->4)-[alpha-L-Fuc-(1->3)]-beta-D-GlcNAc derivative + GDP-beta-L-fucose = an alpha-Neu5Ac-(2->3)-beta-D-Gal-(1->4)-[alpha-L-Fuc-(1->3)]-beta-D-GlcNAc-(1->3)-beta-D-Gal-(1->4)-[alpha-L-Fuc-(1->3)]-beta-D-GlcNAc derivative + GDP + H(+) [RHEA:52864]
  beta-D-galactosyl-(1->4)-N-acetyl-D-glucosamine + GDP-beta-L-fucose = beta-D-galactosyl-(1->4)-[alpha-L-fucosyl-(1->3)]-N-acetyl-D-glucosamine + GDP + H(+) [RHEA:62824]
  a beta-D-galactosyl-(1->3)-N-acetyl-beta-D-glucosaminyl derivative + GDP-beta-L-fucose = a beta-D-galactosyl-(1->3)-[alpha-L-fucosyl-(1->4)]-N-acetyl-beta-D-glucosaminyl derivative + GDP + H(+) [RHEA:23628]
  an alpha-Neu5Ac-(2->3)-beta-D-Gal-(1->3)-D-GlcNAc derivative + GDP-beta-L-fucose = an alpha-Neu5Ac-(2->3)-beta-D-Gal-(1->3)-[alpha-L-Fuc-(1->4)]-beta-D-GlcNAc derivative + GDP + H(+) [RHEA:62904]
Member: 4-galactosyl-N-acetylglucosaminide 3-alpha-L-fucosyltransferase (EC 2.4.1.152). Genes: Fut9 (BUCABY_R15105, A0A7K4YKN0)
  an N-acetyl-alpha-neuraminyl-(2->3)-beta-D-galactosyl-(1->4)-N-acetyl-beta-D-glucosaminyl derivative + GDP-beta-L-fucose = an alpha-Neu5Ac-(2->3)-beta-D-Gal-(1->4)-[alpha-L-Fuc-(1->3)]-beta-D-GlcNAc derivative + GDP + H(+) [RHEA:56076]
  a beta-D-galactosyl-(1->4)-N-acetyl-beta-D-glucosaminyl derivative + GDP-beta-L-fucose = a beta-D-galactosyl-(1->4)-[alpha-L-fucosyl-(1->3)]-N-acetyl-beta-D-glucosaminyl derivative + GDP + H(+) [RHEA:14257]
  an alpha-Neu5Ac-(2->3)-beta-D-Gal-(1->4)-beta-D-GlcNAc-(1->3)-beta-D-Gal-(1->4)-beta-D-GlcNAc derivative + GDP-beta-L-fucose = an alpha-Neu5Ac-(2->3)-beta-D-Gal-(1->4)-beta-D-GlcNAc-(1->3)-beta-D-Gal-(1->4)-[alpha-L-Fuc-(1->3)]-beta-D-GlcNAc derivative + GDP + H(+) [RHEA:68044]
  a neolactoside nLc4Cer + GDP-beta-L-fucose = a neolactoside III(3)-alpha-Fuc-nLc4Cer + GDP + H(+) [RHEA:48376]
  an alpha-L-Fuc-(1->2)-beta-D-Gal-(1->4)-beta-D-GlcNAc derivative + GDP-beta-L-fucose = an alpha-L-Fuc-(1->2)-beta-D-Gal-(1->4)-[alpha-L-Fuc-(1->3)]-beta-D-GlcNAc derivative + GDP + H(+) [RHEA:77191]
  beta-D-Gal-(1->4)-beta-D-GlcNAc-(1->3)-beta-D-Gal-(1->4)-D-Glc + GDP-beta-L-fucose = beta-D-Gal-(1->4)-[alpha-L-Fuc-(1->3)]-beta-D-GlcNAc-(1->3)-beta-D-Gal-(1->4)-D-Glc + GDP + H(+) [RHEA:77187]
  alpha-D-galactosyl-(1->3)-beta-D-galactosyl-(1->4)-N-acetyl-beta-D-glucosaminyl-(1->3)-beta-D-galactosyl-(1->4)-beta-D-glucosyl-(1<->1')-ceramide + GDP-beta-L-fucose = a neolactoside IV(3)-alpha-Gal,III(3)-alpha-Fuc-nLc4Cer + GDP + H(+) [RHEA:48380]
  alpha-N-glycoloylneuraminosyl-(2->3)-beta-D-galactosyl-(1->4)-N-acetyl-beta-D-glucosaminyl-(1->3)-beta-D-galactosyl-(1->4)-N-acetyl-beta-D-glucosaminyl-(1->3)-beta-D-galactosyl-(1->4)-beta-D-glucosyl-(1<->1')-ceramide + GDP-beta-L-fucose = alpha-N-glycoloylneuraminosyl-(2->3)-beta-D-galactosyl-(1->4)-N-acetyl-beta-D-glucosaminyl-(1->3)-beta-D-galactosyl-(1->4)-[alpha-L-fucosyl-(1->3)]-N-acetyl-beta-D-glucosaminyl-(1->3)-beta-D-galactosyl-(1->4)-beta-D-glucosyl-(1<->1')-ceramide + GDP + H(+) [RHEA:48388]
Member: 4-galactosyl-N-acetylglucosaminide 3-alpha-L-fucosyltransferase (EC 2.4.1.152). Genes: Fut4 (BUCABY_R03723, A0A7K4Z5H9)
  an N-acetyl-alpha-neuraminyl-(2->3)-beta-D-galactosyl-(1->4)-N-acetyl-beta-D-glucosaminyl derivative + GDP-beta-L-fucose = an alpha-Neu5Ac-(2->3)-beta-D-Gal-(1->4)-[alpha-L-Fuc-(1->3)]-beta-D-GlcNAc derivative + GDP + H(+) [RHEA:56076]
  a beta-D-galactosyl-(1->4)-N-acetyl-beta-D-glucosaminyl derivative + GDP-beta-L-fucose = a beta-D-galactosyl-(1->4)-[alpha-L-fucosyl-(1->3)]-N-acetyl-beta-D-glucosaminyl derivative + GDP + H(+) [RHEA:14257]
  an alpha-Neu5Ac-(2->3)-beta-D-Gal-(1->4)-beta-D-GlcNAc-(1->3)-beta-D-Gal-(1->4)-beta-D-GlcNAc derivative + GDP-beta-L-fucose = an alpha-Neu5Ac-(2->3)-beta-D-Gal-(1->4)-beta-D-GlcNAc-(1->3)-beta-D-Gal-(1->4)-[alpha-L-Fuc-(1->3)]-beta-D-GlcNAc derivative + GDP + H(+) [RHEA:68044]
  an alpha-Neu5Ac-(2->3)-beta-D-Gal-(1->4)-beta-D-GlcNAc6S derivative + GDP-beta-L-fucose = an alpha-Neu5Ac-(2->3)-beta-D-Gal-(1->4)-[alpha-L-Fuc-(1->3)]-beta-D-GlcNAc6S derivative + GDP + H(+) [RHEA:62004]
Member. Genes: Uggt1 (BUCABY_R12201, A0A7K4YRC9)
  N(4)-(alpha-D-Man-(1->2)-alpha-D-Man-(1->2)-alpha-D-Man-(1->3)-[alpha-D-Man-(1->2)-alpha-D-Man-(1->3)-[alpha-D-Man-(1->2)-alpha-D-Man-(1->6)]-alpha-D-Man-(1->6)]-beta-D-Man-(1->4)-beta-D-GlcNAc-(1->4)-beta-D-GlcNAc)-L-asparaginyl-[protein] (N-glucan mannose isomer 9A1,2,3B1,2,3) + UDP-alpha-D-glucose = N(4)-(alpha-D-Glc-(1->3)-alpha-D-Man-(1->2)-alpha-D-Man-(1->2)-alpha-D-Man-(1->3)-[alpha-D-Man-(1->2)-alpha-D-Man-(1->3)-[alpha-D-Man-(1->2)-alpha-D-Man-(1->6)]-alpha-D-Man-(1->6)]-beta-D-Man-(1->4)-beta-D-GlcNAc-(1->4)-beta-D-GlcNAc)-L-asparaginyl-[protein] + UDP + H(+) [RHEA:61304]
Member: peptide-O-fucosyltransferase (EC 2.4.1.221). Genes: Pofut1 (BUCABY_R06521, A0A7K4YD45), Fut10 (BUCABY_R11447, A0A7K4YKP3)
  L-seryl-[protein] + GDP-beta-L-fucose = 3-O-(alpha-L-fucosyl)-L-seryl-[protein] + GDP + H(+) [RHEA:63644]
  L-threonyl-[protein] + GDP-beta-L-fucose = 3-O-(alpha-L-fucosyl)-L-threonyl-[protein] + GDP + H(+) [RHEA:70491]
Member: peptide-O-fucosyltransferase (EC 2.4.1.221). Genes: Fut11 (BUCABY_R14231, A0A7K4Y6K9)
  L-threonyl-[protein] + GDP-beta-L-fucose = 3-O-(alpha-L-fucosyl)-L-threonyl-[protein] + GDP + H(+) [RHEA:70491]
  L-seryl-[protein] + GDP-beta-L-fucose = 3-O-(alpha-L-fucosyl)-L-seryl-[protein] + GDP + H(+) [RHEA:63644]
Member: polyprenal reductase (EC 1.3.1.94); 3-oxo-5alpha-steroid 4-dehydrogenase (NADP(+)) (EC 1.3.1.22). Genes: Srd5a3 (BUCABY_R11178, A0A7K4Z861)
  a di-trans,poly-cis-dolichal + NADP(+) = a di-trans,poly-cis-polyprenal + NADPH + H(+) [RHEA:80727]
  a 3-oxo-5alpha-steroid + NADP(+) = a 3-oxo-Delta(4)-steroid + NADPH + H(+) [RHEA:54384]
  androst-4-ene-3,17-dione + NADPH + H(+) = 5alpha-androstan-3,17-dione + NADP(+) [RHEA:50816]
  17beta-hydroxy-5alpha-androstan-3-one + NADP(+) = testosterone + NADPH + H(+) [RHEA:50820]
Other members. Genes: B4galt3_0 (BUCABY_R13993, A0A7K4Y4Z7), Pomt2 (BUCABY_R07320, A0A7K4Y587), Alg9 (BUCABY_R06630, A0A7K4Y6C7), Galnt4 (BUCABY_R15159, A0A7K4Y6H4), Dpm2 (BUCABY_R04703, A0A7K4Y853), Magt1 (BUCABY_R13766, A0A7K4Y900), Galnt9 (BUCABY_R07854, A0A7K4Y9S4), Tusc3 (BUCABY_R12814, A0A7K4YBB4), Tmtc4 (BUCABY_R13239, A0A7K4YCQ0), Galnt13 (BUCABY_R02017, A0A7K4YCW5), Galnt5 (BUCABY_R02025, A0A7K4YD40), Alg8 (BUCABY_R09110, A0A7K4YD43), Galnt15 (BUCABY_R07054, A0A7K4YDN4), Ext1c (BUCABY_R06249, A0A7K4YDP0), Ext1 (BUCABY_R02833, A0A7K4YIV5), Dpm3 (BUCABY_R15266, A0A7K4YJN5), Tmtc3 (BUCABY_R10389, A0A7K4YNJ7), Rpn2 (BUCABY_R02166, A0A7K4YNZ1), Ogt (BUCABY_R10817, A0A7K4YPB8), Galnt17 (BUCABY_R00648, A0A7K4YRT5), Rpn1 (BUCABY_R03276, A0A7K4YSL6), Dad1 (BUCABY_R07595, A0A7K4YTH7), Ddost (BUCABY_R06874, A0A7K4YVD8), Galnt18 (BUCABY_R07902, A0A7K4YYR3), Galnt8 (BUCABY_R15320, A0A7K4Z0V9), Tmtc2 (BUCABY_R05892, A0A7K4Z2F5), Ostc (BUCABY_R00866, A0A7K4Z4K3), Galnt1 (BUCABY_R11738, A0A7K4Z7H7)
